Thhalv10006419m.g targets
Eutrema salsugineum, PlantRegMap

Method: promoter scan with the factor's binding motif, no further support

Genes with the motif in their promoter (607):
Thhalv10000025m.g, Thhalv10000075m.g, Thhalv10000280m.g, Thhalv10000497m.g, Thhalv10000581m.g, Thhalv10000644m.g, Thhalv10000673m.g, Thhalv10000706m.g, Thhalv10000712m.g, Thhalv10000779m.g, Thhalv10000788m.g, Thhalv10000790m.g, Thhalv10000821m.g, Thhalv10000853m.g, Thhalv10000922m.g, Thhalv10000933m.g, Thhalv10000983m.g, Thhalv10000993m.g, Thhalv10001013m.g, Thhalv10001052m.g, Thhalv10001111m.g, Thhalv10001120m.g, Thhalv10001126m.g, Thhalv10001205m.g, Thhalv10001636m.g,
Thhalv10001638m.g, Thhalv10001669m.g, Thhalv10001677m.g, Thhalv10001696m.g, Thhalv10001733m.g, Thhalv10001736m.g, Thhalv10001743m.g, Thhalv10001774m.g, Thhalv10001779m.g, Thhalv10001794m.g, Thhalv10001977m.g, Thhalv10002054m.g, Thhalv10002055m.g, Thhalv10002169m.g, Thhalv10002236m.g, Thhalv10002268m.g, Thhalv10002280m.g, Thhalv10002295m.g, Thhalv10002306m.g, Thhalv10002398m.g, Thhalv10002426m.g, Thhalv10002448m.g, Thhalv10002527m.g, Thhalv10002614m.g, Thhalv10002804m.g,
Thhalv10002869m.g, Thhalv10003066m.g, Thhalv10003088m.g, Thhalv10003091m.g, Thhalv10003182m.g, Thhalv10003183m.g, Thhalv10003311m.g, Thhalv10003336m.g, Thhalv10003521m.g, Thhalv10003552m.g, Thhalv10003594m.g, Thhalv10003597m.g, Thhalv10003678m.g, Thhalv10003679m.g, Thhalv10003721m.g, Thhalv10003765m.g, Thhalv10003840m.g, Thhalv10003912m.g, Thhalv10003996m.g, Thhalv10004014m.g, Thhalv10004184m.g, Thhalv10004304m.g, Thhalv10004320m.g, Thhalv10004390m.g, Thhalv10004479m.g,
Thhalv10004589m.g, Thhalv10004661m.g, Thhalv10004737m.g, Thhalv10004795m.g, Thhalv10004929m.g, Thhalv10004938m.g, Thhalv10005004m.g, Thhalv10005005m.g, Thhalv10005024m.g, Thhalv10005038m.g, Thhalv10005142m.g, Thhalv10005210m.g, Thhalv10005212m.g, Thhalv10005226m.g, Thhalv10005261m.g, Thhalv10005414m.g, Thhalv10005416m.g, Thhalv10005478m.g, Thhalv10005484m.g, Thhalv10005492m.g, Thhalv10005518m.g, Thhalv10005554m.g, Thhalv10005593m.g, Thhalv10005670m.g, Thhalv10005680m.g,
Thhalv10005695m.g, Thhalv10005713m.g, Thhalv10005787m.g, Thhalv10005822m.g, Thhalv10005853m.g, Thhalv10005905m.g, Thhalv10005983m.g, Thhalv10005994m.g, Thhalv10006101m.g, Thhalv10006125m.g, Thhalv10006151m.g, Thhalv10006243m.g, Thhalv10006257m.g, Thhalv10006266m.g, Thhalv10006281m.g, Thhalv10006300m.g, Thhalv10006417m.g, Thhalv10006479m.g, Thhalv10006484m.g, Thhalv10006491m.g, Thhalv10006555m.g, Thhalv10006561m.g, Thhalv10006571m.g, Thhalv10006648m.g, Thhalv10006726m.g,
Thhalv10006747m.g, Thhalv10006808m.g, Thhalv10006924m.g, Thhalv10007016m.g, Thhalv10007021m.g, Thhalv10007023m.g, Thhalv10007081m.g, Thhalv10007339m.g, Thhalv10007344m.g, Thhalv10007571m.g, Thhalv10007582m.g, Thhalv10007619m.g, Thhalv10007704m.g, Thhalv10007749m.g, Thhalv10007759m.g, Thhalv10007784m.g, Thhalv10007787m.g, Thhalv10007811m.g, Thhalv10007875m.g, Thhalv10007898m.g, Thhalv10007908m.g, Thhalv10007952m.g, Thhalv10008042m.g, Thhalv10008096m.g, Thhalv10008155m.g,
Thhalv10008212m.g, Thhalv10008258m.g, Thhalv10008637m.g, Thhalv10008742m.g, Thhalv10008818m.g, Thhalv10008923m.g, Thhalv10008987m.g, Thhalv10009014m.g, Thhalv10009024m.g, Thhalv10009119m.g, Thhalv10009199m.g, Thhalv10009415m.g, Thhalv10009431m.g, Thhalv10009458m.g, Thhalv10009616m.g, Thhalv10009643m.g, Thhalv10009665m.g, Thhalv10009669m.g, Thhalv10009685m.g, Thhalv10009699m.g, Thhalv10009794m.g, Thhalv10009850m.g, Thhalv10009897m.g, Thhalv10009925m.g, Thhalv10009965m.g,
Thhalv10009974m.g, Thhalv10010050m.g, Thhalv10010192m.g, Thhalv10010217m.g, Thhalv10010363m.g, Thhalv10010400m.g, Thhalv10010438m.g, Thhalv10010461m.g, Thhalv10010463m.g, Thhalv10010499m.g, Thhalv10010516m.g, Thhalv10010538m.g, Thhalv10010593m.g, Thhalv10010597m.g, Thhalv10010598m.g, Thhalv10010669m.g, Thhalv10010862m.g, Thhalv10010884m.g, Thhalv10010948m.g, Thhalv10010983m.g, Thhalv10010996m.g, Thhalv10011038m.g, Thhalv10011044m.g, Thhalv10011117m.g, Thhalv10011239m.g,
Thhalv10011270m.g, Thhalv10011276m.g, Thhalv10011324m.g, Thhalv10011357m.g, Thhalv10011366m.g, Thhalv10011379m.g, Thhalv10011517m.g, Thhalv10011652m.g, Thhalv10011663m.g, Thhalv10011822m.g, Thhalv10011870m.g, Thhalv10011909m.g, Thhalv10011927m.g, Thhalv10011946m.g, Thhalv10011991m.g, Thhalv10012003m.g, Thhalv10012102m.g, Thhalv10012146m.g, Thhalv10012152m.g, Thhalv10012173m.g, Thhalv10012208m.g, Thhalv10012209m.g, Thhalv10012288m.g, Thhalv10012388m.g, Thhalv10012517m.g,
Thhalv10012525m.g, Thhalv10012558m.g, Thhalv10012650m.g, Thhalv10012728m.g, Thhalv10012853m.g, Thhalv10012919m.g, Thhalv10012923m.g, Thhalv10012973m.g, Thhalv10013044m.g, Thhalv10013115m.g, Thhalv10013221m.g, Thhalv10013312m.g, Thhalv10013316m.g, Thhalv10013317m.g, Thhalv10013336m.g, Thhalv10013341m.g, Thhalv10013430m.g, Thhalv10013480m.g, Thhalv10013509m.g, Thhalv10013519m.g, Thhalv10013525m.g, Thhalv10013611m.g, Thhalv10013614m.g, Thhalv10013652m.g, Thhalv10013659m.g,
Thhalv10013731m.g, Thhalv10013753m.g, Thhalv10013792m.g, Thhalv10013806m.g, Thhalv10013810m.g, Thhalv10013812m.g, Thhalv10013815m.g, Thhalv10013894m.g, Thhalv10013918m.g, Thhalv10013941m.g, Thhalv10013967m.g, Thhalv10014050m.g, Thhalv10014099m.g, Thhalv10014148m.g, Thhalv10014175m.g, Thhalv10014259m.g, Thhalv10014297m.g, Thhalv10014355m.g, Thhalv10014361m.g, Thhalv10014385m.g, Thhalv10014412m.g, Thhalv10014496m.g, Thhalv10014564m.g, Thhalv10014651m.g, Thhalv10014706m.g,
Thhalv10014776m.g, Thhalv10014794m.g, Thhalv10014886m.g, Thhalv10014895m.g, Thhalv10014982m.g, Thhalv10015021m.g, Thhalv10015063m.g, Thhalv10015068m.g, Thhalv10015069m.g, Thhalv10015073m.g, Thhalv10015097m.g, Thhalv10015107m.g, Thhalv10015217m.g, Thhalv10015286m.g, Thhalv10015302m.g, Thhalv10015427m.g, Thhalv10015452m.g, Thhalv10015455m.g, Thhalv10015485m.g, Thhalv10015513m.g, Thhalv10015543m.g, Thhalv10015578m.g, Thhalv10015623m.g, Thhalv10015624m.g, Thhalv10015636m.g,
Thhalv10015654m.g, Thhalv10015705m.g, Thhalv10015766m.g, Thhalv10015811m.g, Thhalv10015888m.g, Thhalv10015901m.g, Thhalv10015905m.g, Thhalv10015908m.g, Thhalv10015976m.g, Thhalv10016168m.g, Thhalv10016181m.g, Thhalv10016183m.g, Thhalv10016259m.g, Thhalv10016331m.g, Thhalv10016398m.g, Thhalv10016438m.g, Thhalv10016472m.g, Thhalv10016526m.g, Thhalv10016577m.g, Thhalv10016728m.g, Thhalv10016745m.g, Thhalv10016747m.g, Thhalv10016764m.g, Thhalv10016850m.g, Thhalv10016986m.g,
Thhalv10016988m.g, Thhalv10017088m.g, Thhalv10017114m.g, Thhalv10017126m.g, Thhalv10017139m.g, Thhalv10017162m.g, Thhalv10017176m.g, Thhalv10017179m.g, Thhalv10017215m.g, Thhalv10017224m.g, Thhalv10017303m.g, Thhalv10017308m.g, Thhalv10017329m.g, Thhalv10017412m.g, Thhalv10017424m.g, Thhalv10017430m.g, Thhalv10017494m.g, Thhalv10017528m.g, Thhalv10017554m.g, Thhalv10017573m.g, Thhalv10017601m.g, Thhalv10017613m.g, Thhalv10017628m.g, Thhalv10017679m.g, Thhalv10017731m.g,
Thhalv10017757m.g, Thhalv10017788m.g, Thhalv10017830m.g, Thhalv10017853m.g, Thhalv10017863m.g, Thhalv10017928m.g, Thhalv10017929m.g, Thhalv10017993m.g, Thhalv10018121m.g, Thhalv10018135m.g, Thhalv10018219m.g, Thhalv10018259m.g, Thhalv10018275m.g, Thhalv10018287m.g, Thhalv10018298m.g, Thhalv10018313m.g, Thhalv10018314m.g, Thhalv10018328m.g, Thhalv10018397m.g, Thhalv10018438m.g, Thhalv10018441m.g, Thhalv10018496m.g, Thhalv10018617m.g, Thhalv10018652m.g, Thhalv10018669m.g,
Thhalv10018685m.g, Thhalv10018691m.g, Thhalv10018695m.g, Thhalv10018715m.g, Thhalv10018757m.g, Thhalv10019031m.g, Thhalv10019100m.g, Thhalv10019128m.g, Thhalv10019318m.g, Thhalv10019427m.g, Thhalv10019468m.g, Thhalv10019469m.g, Thhalv10019470m.g, Thhalv10019479m.g, Thhalv10019506m.g, Thhalv10019559m.g, Thhalv10019562m.g, Thhalv10019609m.g, Thhalv10019631m.g, Thhalv10019670m.g, Thhalv10019750m.g, Thhalv10019775m.g, Thhalv10019827m.g, Thhalv10019896m.g, Thhalv10019903m.g,
Thhalv10019949m.g, Thhalv10019984m.g, Thhalv10019994m.g, Thhalv10020065m.g, Thhalv10020074m.g, Thhalv10020107m.g, Thhalv10020110m.g, Thhalv10020124m.g, Thhalv10020156m.g, Thhalv10020163m.g, Thhalv10020194m.g, Thhalv10020293m.g, Thhalv10020317m.g, Thhalv10020345m.g, Thhalv10020404m.g, Thhalv10020429m.g, Thhalv10020454m.g, Thhalv10020455m.g, Thhalv10020515m.g, Thhalv10020616m.g, Thhalv10020690m.g, Thhalv10020723m.g, Thhalv10020737m.g, Thhalv10020774m.g, Thhalv10020786m.g,
Thhalv10020802m.g, Thhalv10020859m.g, Thhalv10020871m.g, Thhalv10020897m.g, Thhalv10020899m.g, Thhalv10020970m.g, Thhalv10020984m.g, Thhalv10020988m.g, Thhalv10021013m.g, Thhalv10021050m.g, Thhalv10021072m.g, Thhalv10021092m.g, Thhalv10021152m.g, Thhalv10021160m.g, Thhalv10021179m.g, Thhalv10021184m.g, Thhalv10021194m.g, Thhalv10021230m.g, Thhalv10021345m.g, Thhalv10021375m.g, Thhalv10021438m.g, Thhalv10021481m.g, Thhalv10021496m.g, Thhalv10021614m.g, Thhalv10021719m.g,
Thhalv10021750m.g, Thhalv10021823m.g, Thhalv10021842m.g, Thhalv10021957m.g, Thhalv10021965m.g, Thhalv10021978m.g, Thhalv10022136m.g, Thhalv10022168m.g, Thhalv10022256m.g, Thhalv10022273m.g, Thhalv10022358m.g, Thhalv10022421m.g, Thhalv10022495m.g, Thhalv10022531m.g, Thhalv10022687m.g, Thhalv10022715m.g, Thhalv10022780m.g, Thhalv10022876m.g, Thhalv10022905m.g, Thhalv10022934m.g, Thhalv10022950m.g, Thhalv10022969m.g, Thhalv10023019m.g, Thhalv10023021m.g, Thhalv10023052m.g,
Thhalv10023111m.g, Thhalv10023119m.g, Thhalv10023144m.g, Thhalv10023164m.g, Thhalv10023189m.g, Thhalv10023216m.g, Thhalv10023273m.g, Thhalv10023280m.g, Thhalv10023355m.g, Thhalv10023390m.g, Thhalv10023410m.g, Thhalv10023445m.g, Thhalv10023533m.g, Thhalv10023592m.g, Thhalv10023602m.g, Thhalv10023614m.g, Thhalv10023638m.g, Thhalv10023673m.g, Thhalv10023732m.g, Thhalv10023789m.g, Thhalv10023858m.g, Thhalv10023868m.g, Thhalv10023883m.g, Thhalv10023885m.g, Thhalv10023905m.g,
Thhalv10023947m.g, Thhalv10023952m.g, Thhalv10023979m.g, Thhalv10023998m.g, Thhalv10024049m.g, Thhalv10024055m.g, Thhalv10024125m.g, Thhalv10024133m.g, Thhalv10024163m.g, Thhalv10024167m.g, Thhalv10024219m.g, Thhalv10024225m.g, Thhalv10024250m.g, Thhalv10024333m.g, Thhalv10024347m.g, Thhalv10024375m.g, Thhalv10024427m.g, Thhalv10024520m.g, Thhalv10024534m.g, Thhalv10024687m.g, Thhalv10024769m.g, Thhalv10024804m.g, Thhalv10024836m.g, Thhalv10024873m.g, Thhalv10024885m.g,
Thhalv10024942m.g, Thhalv10025004m.g, Thhalv10025023m.g, Thhalv10025029m.g, Thhalv10025079m.g, Thhalv10025591m.g, Thhalv10025623m.g, Thhalv10025674m.g, Thhalv10025704m.g, Thhalv10025723m.g, Thhalv10025755m.g, Thhalv10025774m.g, Thhalv10025915m.g, Thhalv10025934m.g, Thhalv10026057m.g, Thhalv10026070m.g, Thhalv10026082m.g, Thhalv10026087m.g, Thhalv10026100m.g, Thhalv10026120m.g, Thhalv10026126m.g, Thhalv10026187m.g, Thhalv10026256m.g, Thhalv10026471m.g, Thhalv10026475m.g,
Thhalv10026476m.g, Thhalv10026527m.g, Thhalv10026528m.g, Thhalv10026642m.g, Thhalv10026705m.g, Thhalv10026747m.g, Thhalv10026794m.g, Thhalv10026843m.g, Thhalv10026996m.g, Thhalv10027040m.g, Thhalv10027078m.g, Thhalv10027143m.g, Thhalv10027249m.g, Thhalv10027307m.g, Thhalv10027356m.g, Thhalv10027358m.g, Thhalv10027387m.g, Thhalv10027423m.g, Thhalv10027425m.g, Thhalv10027573m.g, Thhalv10027654m.g, Thhalv10027697m.g, Thhalv10027709m.g, Thhalv10027713m.g, Thhalv10027791m.g,
Thhalv10027810m.g, Thhalv10027872m.g, Thhalv10027951m.g, Thhalv10027964m.g, Thhalv10028022m.g, Thhalv10028155m.g, Thhalv10028162m.g, Thhalv10028390m.g, Thhalv10028426m.g, Thhalv10028442m.g, Thhalv10028470m.g, Thhalv10028551m.g, Thhalv10028562m.g, Thhalv10028731m.g, Thhalv10028739m.g, Thhalv10028764m.g, Thhalv10028811m.g, Thhalv10028816m.g, Thhalv10028908m.g, Thhalv10028948m.g, Thhalv10029081m.g, Thhalv10029087m.g, Thhalv10029235m.g, Thhalv10029244m.g, Thhalv10029301m.g,
Thhalv10029339m.g, Thhalv10029362m.g, Thhalv10029406m.g, Thhalv10029415m.g, Thhalv10029445m.g, Thhalv10029461m.g, Thhalv10029502m.g
